Pathway: RNA degradation - Mucilaginibacter geliditolerans
KEGG pathway mgei03018
Organism: Mucilaginibacter geliditolerans (Prokaryotes > Bacteria > Bacteroidota > Mucilaginibacter)
Derived from the reference map by orthology, which does not show that the pathway is active here.
Only part of this genome's gene assignments is listed here.
Class: Genetic Information Processing > Folding, sorting and degradation

The correct processing, quality control and turnover of cellular RNA molecules are critical to many aspects in the expression of genetic information. In eukaryotes, two major pathways of mRNA decay exist and both pathways are initiated by poly(A) shortening of the mRNA. In the 5' to 3' pathway, this is followed by decapping which then permits the 5' to 3' exonucleolytic degradation of transcripts. In the 3' to 5' pathway, the exosome, a large multisubunit complex, plays a key role. The exosome exists in archaeal cells, too. In bacteria, endoribonuclease E, a key enzyme involved in RNA decay and processing, organizes a protein complex called degradosome. RNase E or R interacts with the phosphate-dependent exoribonuclease polynucleotide phosphorylase, DEAD-box helicases, and additional factors in the RNA-degrading complex.

Genes
- pnp (HDF18_04615): polyribonucleotide nucleotidyltransferase [K00962; EC 2.7.7.8]
- groL (HDF18_15085): chaperonin GroEL [K04077; EC 5.6.1.7]
